Acetyl-CoA biosynthesis in Fusarium austroafricanum

Class: Metabolic intermediate biosynthesis. Proteins placed by automatic annotation (unreviewed entries).

Sub-pathway: acetyl-CoA from acetate
Step 1 of 2: acetate kinase (EC 2.7.2.1). Genes: F53441_302 (A0A8H4P5B2)
  acetate + ATP = acetyl phosphate + ADP [RHEA:11352]
